UMP biosynthesis via de novo pathway in Thermocrinis minervae

Class: Pyrimidine metabolism. Proteins placed by automatic annotation (unreviewed entries).

Sub-pathway: (S)-dihydroorotate from bicarbonate
Step 1 of 3: carbamoyl-phosphate synthase (glutamine-hydrolyzing) (EC 6.3.5.5); glutaminase (EC 3.5.1.2). Genes: carA (SAMN05444391_1414, A0A1M6TDS0)
  hydrogencarbonate + L-glutamine + 2 ATP + H2O = carbamoyl phosphate + L-glutamate + 2 ADP + phosphate + 2 H(+) [RHEA:18633]
  L-glutamine + H2O = L-glutamate + NH4(+) [RHEA:15889]
Step 1 of 3: carbamoyl-phosphate synthase (glutamine-hydrolyzing) (EC 6.3.5.5); carbamoyl-phosphate synthase (ammonia) (EC 6.3.4.16). Genes: SAMN05444391_1358 (A0A1M6T9U3)
  hydrogencarbonate + L-glutamine + 2 ATP + H2O = carbamoyl phosphate + L-glutamate + 2 ADP + phosphate + 2 H(+) [RHEA:18633]
  hydrogencarbonate + NH4(+) + 2 ATP = carbamoyl phosphate + 2 ADP + phosphate + 2 H(+) [RHEA:18029]
Step 3 of 3: dihydroorotase (EC 3.5.2.3). Genes: pyrC (SAMN05444391_0345, A0A1M6QQD0)
  (S)-dihydroorotate + H2O = N-carbamoyl-L-aspartate + H(+) [RHEA:24296]

Sub-pathway: UMP from orotate
Step 1 of 2: orotate phosphoribosyltransferase (EC 2.4.2.10). Genes: pyrE (SAMN05444391_1134, A0A1M6SRE7)
  orotidine 5'-phosphate + diphosphate = orotate + 5-phospho-alpha-D-ribose 1-diphosphate [RHEA:10380]
Step 2 of 2: orotidine-5'-phosphate decarboxylase (EC 4.1.1.23). Genes: SAMN05444391_1499 (A0A1M6TKP8)
  orotidine 5'-phosphate + H(+) = UMP + CO2 [RHEA:11596]

Not placed at a step:
Member. Genes: pyrD (SAMN05444391_1330, A0A1M6T7D7)
  (S)-dihydroorotate + A = orotate + AH2 [RHEA:18073]
Other members. Genes: SAMN05444391_0398 (A0A1M6QUS7)
